Purine and Pyrimidine Biosynthesis in Desulfocurvus vexinensis DSM 17965
Subsystem of EMBL GEMs Desulfocurvus vexinensis DSM 17965, a genome-scale metabolic model of Desulfocurvus vexinensis DSM 17965. It holds 21 reactions and 20 genes.
The model file names no subsystems; reactions are grouped by the subsystem or pathway that their identifiers have in BiGG, VMH, KEGG or MetaCyc, so a group may be only a fragment of its pathway.

reaction | equation | compartment | EC | gene rule | PMID
ADSS: Adenylosuccinate synthase | L-Aspartate + GTP + IMP -> N6-(1,2-Dicarboxyethyl)-AMP + GDP + 2 H+ + Phosphate | cytosol | 6.3.4.4 | WP_028587877.1 | -
ADSL1r: Adenylsuccinate lyase | N6-(1,2-Dicarboxyethyl)-AMP <-> AMP + Fumarate | cytosol | 4.3.2.2 | WP_028587515.1 | -
ADSL2r: Adenylosuccinate lyase | (S)-2-[5-Amino-1-(5-phospho-D-ribosyl)imidazole-4-carboxamido]succinate <-> 5-Amino-1-(5-Phospho-D-ribosyl)imidazole-4-carboxamide + Fumarate | cytosol | 4.3.2.2 | WP_028587515.1 | -
AICART: Phosphoribosylaminoimidazolecarboxamide formyltransferase | 10-Formyltetrahydrofolate + 5-Amino-1-(5-Phospho-D-ribosyl)imidazole-4-carboxamide <-> 5-Formamido-1-(5-phospho-D-ribosyl)imidazole-4-carboxamide + 5,6,7,8-Tetrahydrofolate | cytosol | 2.1.2.3 | WP_028587501.1 | -
IMPC: IMP cyclohydrolase | H2O + IMP <-> 5-Formamido-1-(5-phospho-D-ribosyl)imidazole-4-carboxamide | cytosol | 3.5.4.10 | WP_028587501.1 | -
GARFT: Phosphoribosylglycinamide formyltransferase | 10-Formyltetrahydrofolate + N1-(5-Phospho-D-ribosyl)glycinamide <-> N2-Formyl-N1-(5-phospho-D-ribosyl)glycinamide + H+ + 5,6,7,8-Tetrahydrofolate | cytosol | 2.1.2.2 | WP_028587964.1 | -
PRFGS: Phosphoribosylformylglycinamidine synthase | ATP + N2-Formyl-N1-(5-phospho-D-ribosyl)glycinamide + L-Glutamine + H2O -> ADP + 2-(Formamido)-N1-(5-phospho-D-ribosyl)acetamidine + L-Glutamate + H+ + Phosphate | cytosol | 6.3.5.3 | WP_028587149.1 and WP_028587678.1 | -
PRAIS: Phosphoribosylaminoimidazole synthase | ATP + 2-(Formamido)-N1-(5-phospho-D-ribosyl)acetamidine -> ADP + 5-amino-1-(5-phospho-D-ribosyl)imidazole + 2 H+ + Phosphate | cytosol | 6.3.3.1 | WP_028586416.1 | -
ASPCT: Aspartate carbamoyltransferase | L-Aspartate + Carbamoyl phosphate -> N-Carbamoyl-L-aspartate + H+ + Phosphate | cytosol | 2.1.3.2 | WP_028587739.1 | -
DHORTS: Dihydroorotase | (S)-Dihydroorotate + H2O <-> N-Carbamoyl-L-aspartate + H+ | cytosol | 3.5.2.3 | WP_028587738.1 or WP_028588357.1 | -
CTPS2: CTP synthase (glutamine) | ATP + L-Glutamine + H2O + UTP -> ADP + CTP + L-Glutamate + 2 H+ + Phosphate | cytosol | 6.3.4.2 | WP_028587150.1 | -
DHORD5: Dihydroorotic acid (menaquinone-8) | (S)-Dihydroorotate + Menaquinone 8 -> Menaquinol 8 + Orotate | cytosol | - | WP_028587776.1 and WP_028587777.1 | -
ORPT: Orotate phosphoribosyltransferase | Orotidine 5'-phosphate + Diphosphate <-> Orotate + 5-Phospho-alpha-D-ribose 1-diphosphate | cytosol | 2.4.2.10 | WP_028587514.1 | -
GLUPRT: Glutamine phosphoribosyldiphosphate amidotransferase | L-Glutamine + H2O + 5-Phospho-alpha-D-ribose 1-diphosphate -> L-Glutamate + Diphosphate + 5-Phospho-beta-D-ribosylamine | cytosol | 2.4.2.14 | WP_028587785.1 | -
PRAGSr: Phosphoribosylglycinamide synthase | ATP + Glycine + 5-Phospho-beta-D-ribosylamine <-> ADP + N1-(5-Phospho-D-ribosyl)glycinamide + H+ + Phosphate | cytosol | 6.3.4.13 | WP_028587714.1 | -
GART: GAR transformylase-T | ATP + Formate + N1-(5-Phospho-D-ribosyl)glycinamide -> ADP + N2-Formyl-N1-(5-phospho-D-ribosyl)glycinamide + H+ + Phosphate | cytosol | 2.1.2.- | - | -
IMPD: IMP dehydrogenase | H2O + IMP + NAD+ -> H+ + NADH + Xanthosine 5'-phosphate | cytosol | 1.1.1.205 | WP_028586491.1 | -
GMPS: GMP synthase | ATP + Ammonium + Xanthosine 5'-phosphate -> AMP + GMP + 2 H+ + Diphosphate | cytosol | 6.3.5.2 | WP_028586492.1 | -
GMPS2: GMP synthase | ATP + L-Glutamine + H2O + Xanthosine 5'-phosphate -> AMP + L-Glutamate + GMP + 2 H+ + Diphosphate | cytosol | 6.3.5.2 | WP_028586492.1 | -
OMPDC: Orotidine-5'-phosphate decarboxylase | H+ + Orotidine 5'-phosphate -> CO2 + UMP | cytosol | 4.1.1.23 | WP_028587328.1 | -
PRASCSi: Phosphoribosylaminoimidazolesuccinocarboxamide synthase | 5-amino-1-(5-phospho-D-ribosyl)imidazole-4-carboxylate + L-Aspartate + ATP -> (S)-2-[5-Amino-1-(5-phospho-D-ribosyl)imidazole-4-carboxamido]succinate + ADP + H+ + Phosphate | cytosol | 6.3.2.6 | WP_028586573.1 | -

Genes: WP_028587515.1, WP_028587877.1, WP_028587501.1, WP_028587739.1, WP_028587150.1, WP_028587776.1, WP_028587777.1, WP_028587738.1, WP_028588357.1, WP_028587964.1, WP_028587785.1, WP_028586492.1, WP_028586491.1, WP_028587328.1, WP_028587514.1, WP_028587714.1, WP_028586416.1, WP_028586573.1, WP_028587149.1, WP_028587678.1